Organism: Neptuniibacter caesariensis. Proteins placed by automatic annotation (unreviewed entries).

Sub-pathway: L-seryl-tRNA(Sec) from L-serine and tRNA(Sec)
Step 1 of 1: serine--tRNA ligase (EC 6.1.1.11). Genes: serS (MED92_10729, A0A7U8C5X8)
  tRNA(Sec) + L-serine + ATP = L-seryl-tRNA(Sec) + AMP + diphosphate + H(+) [RHEA:42580]
  tRNA(Ser) + L-serine + ATP = L-seryl-tRNA(Ser) + AMP + diphosphate + H(+) [RHEA:12292]

Pathway: selenocysteinyl-tRNA(Sec) biosynthesis (aminoacyl-trna biosynthesis) in Neptuniibacter caesariensis.
